Coenzyme A biosynthesis in Komagataeibacter xylinus

Class: Cofactor biosynthesis. Proteins placed by automatic annotation (unreviewed entries).

Sub-pathway: CoA from (R)-pantothenate
Step 1 of 5: pantothenate kinase (EC 2.7.1.33). Genes: coaA (CFR75_13805, A0A318PG07)
  (R)-pantothenate + ATP = (R)-4'-phosphopantothenate + ADP + H(+) [RHEA:16373]
Step 3 of 5: phosphopantothenoylcysteine decarboxylase (EC 4.1.1.36); phosphopantothenate--cysteine ligase (CTP) (EC 6.3.2.5). Genes: coaBC (CFR75_04045, A0A318PLJ0)
  N-[(R)-4-phosphopantothenoyl]-L-cysteine + H(+) = (R)-4'-phosphopantetheine + CO2 [RHEA:16793]
  (R)-4'-phosphopantothenate + L-cysteine + CTP = N-[(R)-4-phosphopantothenoyl]-L-cysteine + CMP + diphosphate + H(+) [RHEA:19397]
Step 4 of 5: pantetheine-phosphate adenylyltransferase (EC 2.7.7.3). Genes: coaD (CFR75_04475, A0A318PLD1)
  (R)-4'-phosphopantetheine + ATP + H(+) = 3'-dephospho-CoA + diphosphate [RHEA:19801]
Step 5 of 5: dephospho-CoA kinase (EC 2.7.1.24). Genes: coaE (CFR75_03935, A0A318Q4Y3)
  3'-dephospho-CoA + ATP = ADP + CoA + H(+) [RHEA:18245]
